Caprolactam degradation - Spirosoma endbachense
KEGG pathway senf00930
Organism: Spirosoma endbachense (Prokaryotes > Bacteria > Bacteroidota > Spirosoma)
Derived from the reference map by orthology, which does not show that the pathway is active here.
Class: Metabolism > Xenobiotics biodegradation and metabolism

Reactions:
* epsilon-Caprolactone => 6-Hydroxyhexanoic acid. epsilon-Caprolactone + H2O <=> 6-Hydroxyhexanoic acid (R03751, EC 3.1.1.17). Catalysed by gluconolactonase: GJR95_03470, GJR95_21665, GJR95_22180, GJR95_30415, GJR95_34275.
* 5-Carboxy-2-pentenoyl-CoA => (3S)-3-Hydroxyadipyl-CoA. 5-Carboxy-2-pentenoyl-CoA + H2O <=> (3S)-3-Hydroxyadipyl-CoA (R06942, EC 4.2.1.17). Catalysed by 3-hydroxyacyl-CoA dehydrogenase / enoyl-CoA hydratase / 3-hydroxybutyryl-CoA epimerase: GJR95_04205.
* (3S)-3-Hydroxyadipyl-CoA => 3-Oxoadipyl-CoA. (3S)-3-Hydroxyadipyl-CoA + NAD+ <=> 3-Oxoadipyl-CoA + NADH + H+ (R06941, EC 1.1.1.35). Catalysed by 3-hydroxyacyl-CoA dehydrogenase / enoyl-CoA hydratase / 3-hydroxybutyryl-CoA epimerase: GJR95_04205.
